L-histidine biosynthesis in Pseudomonas baltica

Class: Amino-acid biosynthesis. Proteins placed by automatic annotation (unreviewed entries).

Sub-pathway: L-histidine from 5-phospho-alpha-D-ribose 1-diphosphate
Step 1 of 9: ATP phosphoribosyltransferase (EC 2.4.2.17). Genes: hisG (H7993_08500, A0A7X1G4P0)
  1-(5-phospho-beta-D-ribosyl)-ATP + diphosphate = 5-phospho-alpha-D-ribose 1-diphosphate + ATP [RHEA:18473]
Step 2 of 9: phosphoribosyl-ATP diphosphatase (EC 3.6.1.31). Genes: hisE (H7993_15700, A0A7X1G7H5)
  1-(5-phospho-beta-D-ribosyl)-ATP + H2O = 1-(5-phospho-beta-D-ribosyl)-5'-AMP + diphosphate + H(+) [RHEA:22828]
Step 3 of 9: phosphoribosyl-AMP cyclohydrolase (EC 3.5.4.19); phosphoribosyl-ATP diphosphatase (EC 3.6.1.31). Genes: hisI (H7993_15705, A0A7X1G7Z7)
  1-(5-phospho-beta-D-ribosyl)-5'-AMP + H2O = 1-(5-phospho-beta-D-ribosyl)-5-[(5-phospho-beta-D-ribosylamino)methylideneamino]imidazole-4-carboxamide [RHEA:20049]
  1-(5-phospho-beta-D-ribosyl)-ATP + H2O = 1-(5-phospho-beta-D-ribosyl)-5'-AMP + diphosphate + H(+) [RHEA:22828]
Step 4 of 9: 1-(5-phosphoribosyl)-5-[(5-phosphoribosylamino)methylideneamino]imidazole-4-carboxamide isomerase (EC 5.3.1.16). Genes: hisA (H7993_15120, A0A7X1KUE2)
  1-(5-phospho-beta-D-ribosyl)-5-[(5-phospho-beta-D-ribosylamino)methylideneamino]imidazole-4-carboxamide = 5-[(5-phospho-1-deoxy-D-ribulos-1-ylimino)methylamino]-1-(5-phospho-beta-D-ribosyl)imidazole-4-carboxamide [RHEA:15469]
Step 5 of 9: imidazole glycerol-phosphate synthase (EC 4.3.2.10). Genes: hisF (H7993_15125, A0A7X1KUS0)
  5-[(5-phospho-1-deoxy-D-ribulos-1-ylimino)methylamino]-1-(5-phospho-beta-D-ribosyl)imidazole-4-carboxamide + L-glutamine = D-erythro-1-(imidazol-4-yl)glycerol 3-phosphate + 5-amino-1-(5-phospho-beta-D-ribosyl)imidazole-4-carboxamide + L-glutamate + H(+) [RHEA:24793]
Step 5 of 9: imidazole glycerol-phosphate synthase (EC 4.3.2.10); glutaminase (EC 3.5.1.2). Genes: hisH (H7993_15110, A0A7X1G771)
  5-[(5-phospho-1-deoxy-D-ribulos-1-ylimino)methylamino]-1-(5-phospho-beta-D-ribosyl)imidazole-4-carboxamide + L-glutamine = D-erythro-1-(imidazol-4-yl)glycerol 3-phosphate + 5-amino-1-(5-phospho-beta-D-ribosyl)imidazole-4-carboxamide + L-glutamate + H(+) [RHEA:24793]
  L-glutamine + H2O = L-glutamate + NH4(+) [RHEA:15889]
Step 6 of 9: imidazoleglycerol-phosphate dehydratase (EC 4.2.1.19). Genes: hisB (H7993_15105, A0A7X1G7Q7)
  D-erythro-1-(imidazol-4-yl)glycerol 3-phosphate = 3-(imidazol-4-yl)-2-oxopropyl phosphate + H2O [RHEA:11040]
Step 7 of 9: histidinol-phosphate transaminase (EC 2.6.1.9). Genes: hisC (H7993_08490, A0A7X1G654), hisC (H7993_06220, A0A7X1KT27)
  L-histidinol phosphate + 2-oxoglutarate = 3-(imidazol-4-yl)-2-oxopropyl phosphate + L-glutamate [RHEA:23744]
Step 9 of 9: histidinol dehydrogenase (EC 1.1.1.23). Genes: hisD (H7993_08495, A0A7X1G4N5)
  L-histidinol + 2 NAD(+) + H2O = L-histidine + 2 NADH + 3 H(+) [RHEA:20641]

Not placed at a step:
Other members. Genes: hisZ (H7993_16225, A0A7X1G7Q5)
